Thiamine diphosphate biosynthesis in Melghirimyces thermohalophilus

Class: Cofactor biosynthesis. Proteins placed by automatic annotation (unreviewed entries).

Sub-pathway: 4-methyl-5-(2-phosphoethyl)-thiazole from 5-(2-hydroxyethyl)-4-methylthiazole
Step 1 of 1: hydroxyethylthiazole kinase (EC 2.7.1.50). Genes: thiM (SAMN04488112_10439, A0A1G6JH67)
  5-(2-hydroxyethyl)-4-methylthiazole + ATP = 4-methyl-5-(2-phosphooxyethyl)-thiazole + ADP + H(+) [RHEA:24212]

Sub-pathway: thiamine phosphate from 4-amino-2-methyl-5-diphosphomethylpyrimidine and 4-methyl-5-(2-phosphoethyl)-thiazole
Step 1 of 1: thiamine phosphate synthase (EC 2.5.1.3). Genes: thiE (SAMN04488112_110110, A0A1G6MS06)
  2-(2-carboxy-4-methylthiazol-5-yl)ethyl phosphate + 4-amino-2-methyl-5-(diphosphooxymethyl)pyrimidine + 2 H(+) = thiamine phosphate + CO2 + diphosphate [RHEA:47848]
  2-[(2R,5Z)-2-carboxy-4-methylthiazol-5(2H)-ylidene]ethyl phosphate + 4-amino-2-methyl-5-(diphosphooxymethyl)pyrimidine + 2 H(+) = thiamine phosphate + CO2 + diphosphate [RHEA:47844]
  4-methyl-5-(2-phosphooxyethyl)-thiazole + 4-amino-2-methyl-5-(diphosphooxymethyl)pyrimidine + H(+) = thiamine phosphate + diphosphate [RHEA:22328]

Sub-pathway: thiamine diphosphate from thiamine phosphate
Step 1 of 1: thiamine-phosphate kinase (EC 2.7.4.16). Genes: thiL (SAMN04488112_12633, A0A1G6R6I0)
  thiamine phosphate + ATP = thiamine diphosphate + ADP [RHEA:15913]

Not placed at a step:
Member: glycine oxidase (EC 1.4.3.19). Genes: SAMN04488112_10121 (A0A1G6HL57)
  glycine + O2 + H2O = glyoxylate + H2O2 + NH4(+) [RHEA:11532]
Member: tRNA uracil 4-sulfurtransferase (EC 2.8.1.4). Genes: thiI (SAMN04488112_10175, A0A1G6HM10)
  [ThiI sulfur-carrier protein]-S-sulfanyl-L-cysteine + a uridine in tRNA + 2 reduced [2Fe-2S]-[ferredoxin] + ATP + H(+) = [ThiI sulfur-carrier protein]-L-cysteine + a 4-thiouridine in tRNA + 2 oxidized [2Fe-2S]-[ferredoxin] + AMP + diphosphate [RHEA:24176]
  [ThiS sulfur-carrier protein]-C-terminal Gly-Gly-AMP + S-sulfanyl-L-cysteinyl-[cysteine desulfurase] + AH2 = [ThiS sulfur-carrier protein]-C-terminal-Gly-aminoethanethioate + L-cysteinyl-[cysteine desulfurase] + A + AMP + 2 H(+) [RHEA:43340]
Member: phosphomethylpyrimidine synthase (EC 4.1.99.17). Genes: thiC (SAMN04488112_10566, A0A1G6K4J8)
  5-amino-1-(5-phospho-beta-D-ribosyl)imidazole + S-adenosyl-L-methionine = 4-amino-2-methyl-5-(phosphooxymethyl)pyrimidine + CO + 5'-deoxyadenosine + formate + L-methionine + 3 H(+) [RHEA:24840]
Member: thiazole synthase (EC 2.8.1.10). Genes: thiG (SAMN04488112_10123, A0A1G6HKB9)
  [ThiS sulfur-carrier protein]-C-terminal-Gly-aminoethanethioate + 2-iminoacetate + 1-deoxy-D-xylulose 5-phosphate = [ThiS sulfur-carrier protein]-C-terminal Gly-Gly + 2-[(2R,5Z)-2-carboxy-4-methylthiazol-5(2H)-ylidene]ethyl phosphate + 2 H2O + H(+) [RHEA:26297]
